Pathway: Galactose metabolism - Enterococcus montenegrensis
KEGG pathway ems00052
Organism: Enterococcus montenegrensis (Prokaryotes > Bacteria > Bacilli > Enterococcus)
Derived from the reference map by orthology, which does not show that the pathway is active here.
Class: Metabolism > Carbohydrate metabolism

[Galactose degradation, Leloir pathway, galactose => alpha-D-glucose-1P (module M00632, complete in this genome)]
Step 1: D-Galactose <=> alpha-D-Galactose (R10619, EC 5.1.3.3). Catalysed by aldose 1-epimerase: P3T75_04390.
Step 2: alpha-D-Galactose => alpha-D-Galactose 1-phosphate. ATP + alpha-D-Galactose <=> ADP + alpha-D-Galactose 1-phosphate (R01092, EC 2.7.1.6). Catalysed by galactokinase: P3T75_07935.
Step 3: alpha-D-Galactose 1-phosphate + UDP-glucose <=> UDP-alpha-D-galactose + D-Glucose 1-phosphate. UDP-glucose + alpha-D-Galactose 1-phosphate <=> D-Glucose 1-phosphate + UDP-alpha-D-galactose (R00955, EC 2.7.7.12). Catalysed by UDPglucose--hexose-1-phosphate uridylyltransferase: galT (P3T75_07925).
Step 4: UDP-alpha-D-galactose <=> UDP-glucose. UDP-glucose <=> UDP-alpha-D-galactose (R00291, EC 5.1.3.2). Catalysed by UDP-glucose 4-epimerase: galE (P3T75_07930).

[Further reactions]
* D-Galactonate => 2-Dehydro-3-deoxy-D-galactonate. D-Galactonate <=> 2-Dehydro-3-deoxy-D-galactonate + H2O (R03033, EC 4.2.1.6). Catalysed by galactonate dehydratase: dgoD (P3T75_12610).
* D-Tagatose 6-phosphate <=> D-Tagatose 1,6-bisphosphate. D-Tagatose 6-phosphate + ATP <=> D-Tagatose 1,6-bisphosphate + ADP (R03236, EC 2.7.1.11, 2.7.1.144). Catalysed by 6-phosphofructokinase 1: pfkA (P3T75_05060); tagatose 6-phosphate kinase: P3T75_07795, lacC (P3T75_04630), P3T75_13420.
* D-Tagatose 1,6-bisphosphate <=> Glycerone phosphate + D-Glyceraldehyde 3-phosphate (R01069, EC 4.1.2.40). Catalysed by tagatose 1,6-diphosphate aldolase: lacD (P3T75_07790), lacD (P3T75_04635), lacD (P3T75_10255).
* D-Tagatose 6-phosphate <=> D-Tagatose 1,6-bisphosphate. CTP + D-Tagatose 6-phosphate <=> CDP + D-Tagatose 1,6-bisphosphate (R03237, EC 2.7.1.11). Catalysed by 6-phosphofructokinase 1: pfkA.
* D-Tagatose 6-phosphate <=> D-Tagatose 1,6-bisphosphate. UTP + D-Tagatose 6-phosphate <=> UDP + D-Tagatose 1,6-bisphosphate (R03238, EC 2.7.1.11). Catalysed by 6-phosphofructokinase 1: pfkA.
* D-Tagatose 6-phosphate <=> D-Tagatose 1,6-bisphosphate. ITP + D-Tagatose 6-phosphate <=> IDP + D-Tagatose 1,6-bisphosphate (R03239, EC 2.7.1.11). Catalysed by 6-phosphofructokinase 1: pfkA.
* Galactitol => Galactitol 1-phosphate. Galactitol + Protein N(pi)-phospho-L-histidine <=> Galactitol 1-phosphate + Protein histidine (R05570, EC 2.7.1.200). Catalysed by galactitol PTS system EIIA component: P3T75_12625, P3T75_13410; galactitol PTS system EIIB component: P3T75_12620, P3T75_13405; galactitol PTS system EIIC component: P3T75_12615, P3T75_13400.
* Lactose => alpha-D-Glucose + D-Galactose. Lactose + H2O <=> alpha-D-Glucose + D-Galactose (R01678, EC 3.2.1.23). Catalysed by beta-galactosidase: P3T75_03240.
* alpha-D-Glucose <=> alpha-D-Glucose 6-phosphate. ATP + alpha-D-Glucose <=> ADP + alpha-D-Glucose 6-phosphate (R01786, EC 2.7.1.2). Catalysed by glucokinase: P3T75_07955, P3T75_09155.
* Lactose => Lactose 6'-phosphate. Protein N(pi)-phospho-L-histidine + Lactose <=> Protein histidine + Lactose 6'-phosphate (R04393, EC 2.7.1.207). Catalysed by lactose PTS system EIIA component: P3T75_03230, P3T75_04640; lactose PTS system EIICB component: P3T75_03235, P3T75_04645.
* Lactose 6'-phosphate => D-Galactose 6-phosphate. Lactose 6'-phosphate + H2O <=> beta-D-Glucose + D-Galactose 6-phosphate (R03256, EC 3.2.1.85). Catalysed by 6-phospho-beta-galactosidase: lacG (P3T75_03225), lacG (P3T75_04650).
* D-Galactose 6-phosphate <=> D-Tagatose 6-phosphate (R03240, EC 5.3.1.26). Catalysed by galactose-6-phosphate isomerase: lacA (P3T75_02115), lacB (P3T75_02120), lacB (P3T75_07800), lacA (P3T75_07805), lacA (P3T75_04620), lacB (P3T75_04625).
* Galactan => D-Galactose. Galactan + H2O <=> D-Galactose + Galactan (R01105, EC 3.2.1.23). Catalysed by beta-galactosidase: P3T75_03240.
* alpha-D-Galactosyl-(1->3)-1D-myo-inositol <=> D-Galactose + myo-Inositol. alpha-D-Galactosyl-(1->3)-1D-myo-inositol + H2O <=> myo-Inositol + D-Galactose (R01194, EC 3.2.1.22). Catalysed by alpha-galactosidase: P3T75_03400.
* Raffinose => Sucrose. Raffinose + H2O <=> D-Galactose + Sucrose (R01103, EC 3.2.1.22). Catalysed by alpha-galactosidase: P3T75_03400.
* Sucrose => D-Glucose + D-Fructose. Sucrose + H2O <=> D-Fructose + D-Glucose (R00801, EC 3.2.1.10, 3.2.1.20, 3.2.1.26). Catalysed by oligo-1,6-glucosidase: P3T75_02690; alpha-glucosidase: P3T75_02895; beta-fructofuranosidase: P3T75_13490.
* Raffinose => Melibiose. Raffinose + H2O <=> Melibiose + D-Fructose (R02410, EC 3.2.1.26). Catalysed by beta-fructofuranosidase: P3T75_13490.
* Melibiose => D-Galactose + D-Glucose. Melibiose + H2O <=> D-Galactose + D-Glucose (R01101, EC 3.2.1.22). Catalysed by alpha-galactosidase: P3T75_03400.
* Stachyose => D-Galactose + Raffinose. Stachyose + H2O <=> Raffinose + D-Galactose (R03634, EC 3.2.1.22). Catalysed by alpha-galactosidase: P3T75_03400.
* Stachyose => D-Gal alpha 1->6D-Gal alpha 1->6D-Glucose. Stachyose + H2O <=> D-Gal alpha 1->6D-Gal alpha 1->6D-Glucose + D-Fructose (R03635, EC 3.2.1.26). Catalysed by beta-fructofuranosidase: P3T75_13490.
* D-Gal alpha 1->6D-Gal alpha 1->6D-Glucose => Melibiose + D-Galactose. D-Gal alpha 1->6D-Gal alpha 1->6D-Glucose + H2O <=> D-Galactose + Melibiose (R05549, EC 3.2.1.22). Catalysed by alpha-galactosidase: P3T75_03400.
* D-Glucose 1-phosphate <=> UDP-glucose. UTP + D-Glucose 1-phosphate <=> Diphosphate + UDP-glucose (R00289, EC 2.7.7.9). Catalysed by UTP--glucose-1-phosphate uridylyltransferase: galU (P3T75_08790).
* D-Glucose 1-phosphate <=> alpha-D-Glucose 6-phosphate (R00959, EC 5.4.2.2). Catalysed by phosphoglucomutase: P3T75_08695.
* 3-beta-D-Galactosyl-sn-glycerol <=> Glycerol + D-Galactose. 3-beta-D-Galactosyl-sn-glycerol + H2O <=> D-Galactose + Glycerol (R01104, EC 3.2.1.22). Catalysed by alpha-galactosidase: P3T75_03400.
* Epimelibiose <=> D-Mannose + D-Galactose. Epimelibiose + H2O <=> D-Mannose + D-Galactose (R01329, EC 3.2.1.22). Catalysed by alpha-galactosidase: P3T75_03400.
* Melibiitol <=> D-Sorbitol + D-Galactose. Melibiitol + H2O <=> D-Sorbitol + D-Galactose (R02926, EC 3.2.1.22). Catalysed by alpha-galactosidase: P3T75_03400.
* N-Acetyl-D-galactosamine => N-Acetyl-D-galactosamine 6-phosphate. N-Acetyl-D-galactosamine + Protein N(pi)-phospho-L-histidine <=> N-Acetyl-D-galactosamine 6-phosphate + Protein histidine (R08366, EC 2.7.1.-). Catalysed by N-acetylgalactosamine PTS system EIIA component: P3T75_03080; N-acetylgalactosamine PTS system EIIB component: agaV (P3T75_03090); N-acetylgalactosamine PTS system EIIC component: P3T75_03095; N-acetylgalactosamine PTS system EIID component: P3T75_03100.
* D-Galactosamine 6-phosphate => D-Tagatose 6-phosphate. D-Galactosamine 6-phosphate + H2O <=> D-Tagatose 6-phosphate + Ammonia (R08365, EC 3.5.99.-). Catalysed by D-galactosamine 6-phosphate deaminase/isomerase: P3T75_03110.
* D-Galactosamine => D-Galactosamine 6-phosphate. D-Galactosamine + Protein N(pi)-phospho-L-histidine <=> D-Galactosamine 6-phosphate + Protein histidine (R08367, EC 2.7.1.-). Catalysed by N-acetylgalactosamine PTS system EIIA component: P3T75_03080.

[Compounds on the reference map, across all species]
UDP-glucose; D-Glucose; UDP-alpha-D-galactose; D-Fructose 6-phosphate; Sucrose; D-Fructose; D-Glucose 1-phosphate; Glycerone phosphate; Glycerol; D-Glyceraldehyde 3-phosphate; D-Galactose; myo-Inositol; D-Mannose; Lactose; alpha-D-Glucose; alpha-D-Galactose 1-phosphate; Raffinose; D-Glyceraldehyde; alpha-D-Glucose 6-phosphate; D-Sorbitol; D-Tagatose; D-Galactonate; alpha-D-Galactose; D-Tagatose 6-phosphate; D-Galactose 6-phosphate; N-Acetyl-D-galactosamine; 2-Dehydro-3-deoxy-D-galactonate; alpha-D-Galactosyl-(1->3)-1D-myo-inositol; 2-Dehydro-3-deoxy-6-phospho-D-galactonate; Stachyose; Galactitol; D-Galactosamine; D-Galactono-1,5-lactone; D-Galactono-1,4-lactone; UDP-alpha-D-galactofuranose; D-Tagatose 1,6-bisphosphate; Lactose 6'-phosphate; Melibiitol; Epimelibiose; 3-beta-D-Galactosyl-sn-glycerol; Melibiose; D-Gal alpha 1->6D-Gal alpha 1->6D-Glucose; Galactan; Galactitol 1-phosphate; N-Acetyl-D-galactosamine 6-phosphate; D-Galactosamine 6-phosphate

[Modules complete in this genome]
* Galactose degradation, Leloir pathway, galactose => alpha-D-glucose-1P (M00632)
* UDP-Gal biosynthesis, Gal => UDP-Gal (M00554)

[Related pathways]
* Glycolysis / Gluconeogenesis; Pentose phosphate pathway; Pentose and glucuronate interconversions; Fructose and mannose metabolism; Amino sugar and nucleotide sugar metabolism
